Butanoate metabolism in Porphyrobacter neustonensis DSM 9434
Subsystem of EMBL GEMs Porphyrobacter neustonensis DSM 9434, a genome-scale metabolic model of Porphyrobacter neustonensis DSM 9434. It holds 3 reactions and 3 genes.
The model file names no subsystems; reactions are grouped by the subsystem or pathway that their identifiers have in BiGG, VMH, KEGG or MetaCyc, so a group may be only a fragment of its pathway.

- NAD+ + R Acetoin → H+ + NADH + Diacetyl in the cytosol. Acetoin dehydrogenase (EC 1.1.1.303), encoded by WP_082925610.1.
- NADP+ + R Acetoin → H+ + NADPH + Diacetyl in the cytosol. Acetoin dehydrogenase, encoded by WP_082925610.1.
- CO2 + H2O ⇌ H+ + Bicarbonate in the cytosol. HCO3 equilibration reaction (EC 4.2.1.1), encoded by WP_068348426.1 or WP_068348429.1 (can also be spontaneous).

Genes: WP_082925610.1, WP_068348426.1, WP_068348429.1